Organism: Bythopirellula goksoeyrii. Proteins placed by automatic annotation (unreviewed entries).

Sub-pathway: protoheme from protoporphyrin-IX
Step 1 of 1: protoporphyrin ferrochelatase (EC 4.98.1.1); coproporphyrin ferrochelatase (EC 4.99.1.9). Genes: hemH (Pr1d_24920, A0A5B9Q8H0)
  heme b + 2 H(+) = protoporphyrin IX + Fe(2+) [RHEA:22584]
  Fe-coproporphyrin III + 2 H(+) = coproporphyrin III + Fe(2+) [RHEA:49572]

Not placed at a step:
Member: coproporphyrinogen III oxidase (coproporphyrin-forming) (EC 1.3.3.15). Genes: hemY (Pr1d_20570, A0A5B9QL24)
  coproporphyrinogen III + 3 O2 = coproporphyrin III + 3 H2O2 [RHEA:43436]

Pathway: protoheme biosynthesis (porphyrin-containing compound metabolism) in Bythopirellula goksoeyrii.
